L-cysteine biosynthesis in Marinobacter salinexigens

Class: Amino-acid biosynthesis. Proteins placed by automatic annotation (unreviewed entries).

Sub-pathway: L-cysteine from L-serine
Step 2 of 2: cysteine synthase (EC 2.5.1.47). Genes: cysK (FWJ25_16635, A0A5B0VA45), cysM (FWJ25_15290, A0A5B0VCN5)
  O-acetyl-L-serine + hydrogen sulfide = L-cysteine + acetate [RHEA:14829]
